1499973.35 (emmamglass/ProbioticsAndWomensHealth): Pyruvate metabolism
Organism: Escherichia marmotae
22 reactions and 35 genes.
The model file names no subsystems; reactions are grouped by the subsystem or pathway that their identifiers have in BiGG, VMH, KEGG or MetaCyc, so a group may be only a fragment of its pathway.
Identifiers like srg:XF24_00487 are KEGG genes, often of other species, which seem to stand in for this genome's matching genes.

- (R)-S-Lactoylglutathione + H2O ⇌ D-Lactate + GSH + H+ in the cytosol. Glyoxalase Ii (EC 3.1.2.6), encoded by srg:XF24_00487 or ema:C1192_07575 or xfm:Xfasm12_1364 or sdj:NCTC13534_01912 or ema:C1192_11830.
- (R)-S-Lactoylglutathione ⇌ 2-Oxopropanal + GSH in the cytosol. (R)-S-Lactoylglutathione methylglyoxal-lyase (isomerizing) (EC 4.4.1.5), encoded by ecp:ECP_1597 or gym:GYMC10_0573.
- H2O + 2-Oxopropanal → H+ + D-Lactate in the cytosol. (R)-Lactate Hydro-Lyase (EC 4.2.1.130), encoded by ema:C1192_02055.
- NAD + D-Lactate ⇌ NADH + Pyruvate + H+ in the cytosol. D-Lactate Dehydrogenase (EC 1.1.1.28), encoded by ema:C1192_05375 or ema:C1192_01290.
- H2O + ATP + Pyruvate → Phosphate + AMP + Phosphoenolpyruvate + 3 H+ in the cytosol. ATP:pyruvate, water phosphotransferase (EC 2.7.9.2), encoded by ema:C1192_03775.
- NTP + Pyruvate ⇌ NDP + Phosphoenolpyruvate + H+ in the cytosol. NTP:pyruvate O2-phosphotransferase (EC 2.7.1.40), encoded by ema:C1192_06355 or ema:C1192_03875.
- H2O + CO2 + Phosphoenolpyruvate ⇌ Phosphate + Oxaloacetate + H+ in the cytosol. Phosphoenolpyruvate Carboxylase (EC 4.1.1.31), encoded by ema:C1192_18015.
- FAD + L-Malate ⇌ Oxaloacetate + FADH2 in the cytosol. (S)-Malate:(acceptor) oxidoreductase (EC 1.1.5.4), encoded by ema:C1192_00850.
- NADP + L-Malate ⇌ NADPH + CO2 + Pyruvate in the cytosol. Malate Dehydrogenase (Oxaloacetate Decarboxylating) (Nadp+) (EC 1.1.1.40), encoded by ema:C1192_23165.
- CoA + Pyruvate ⇌ Acetyl-CoA + Formate in the cytosol. Pyruvate Formate Lyase (EC 2.3.1.54), encoded by eco:b0903 or ema:C1192_19940 or ema:C1192_17990 or ema:C1192_08195 or pds:CAY62_10190.
- Acetyl-CoA + Glyoxalate + H2O → CoA + L-Malate + H+ in the cytosol. Malate Synthase (EC 2.3.3.9, 4.1.3.2), encoded by eco:b2976 or ema:C1192_18355.
- NAD + L-Malate ⇌ NADH + CO2 + Pyruvate in the cytosol. 'malic' enzyme (EC 1.1.1.38, 1.1.1.39), encoded by ema:C1192_04775.
- 2 Cytochrome c3+ + L-Lactate ⇌ Pyruvate + 2 H+ + 2 Cytochrome c2+ in the cytosol. L-Lactate Dehydrogenase (Ferricytochrome) (EC 1.1.2.3), encoded by ema:C1192_17605.
- H2O + NAD + 2-Oxopropanal ⇌ NADH + Pyruvate + 2 H+ in the cytosol. Aldehyde Dehydrogenase (EC 1.2.1.22, 1.2.1.23, 1.2.1.3), encoded by ema:C1192_05310.
- Ferricytochrome b1 + H2O + Pyruvate ⇌ Ferrocytochrome b1 + CO2 + Acetate + 2 H+ in the cytosol. Pyruvate:Ubiquinone Oxidoreductase (EC 1.2.5.1), encoded by ema:C1192_07935.
- Acetyl-CoA + Propionate ⇌ Acetate + Propionyl-CoA in the cytosol. Acetyl-CoA:propanoate CoA-transferase (EC 2.8.3.1), encoded by ema:C1192_18950 or ema:C1192_18595.
- ATP + Acetate → Acetyl adenylate + PPi in the cytosol. ATP:acetate adenylyltransferase (EC 6.2.1.1), encoded by ema:C1192_18695 or hyb:Q5W_03760.
- CoA + Acetyl adenylate ⇌ AMP + Acetyl-CoA + H+ in the cytosol. Acetyl Adenylate:Coa Acetyltransferase (EC 6.2.1.1), encoded by ema:C1192_18695 or hyb:Q5W_03760.
- H2O + Acetyl-CoA → CoA + Acetate + H+ in the cytosol. Acetyl-CoA hydrolase (EC 3.1.2.1), encoded by lbi:LEPBI_I0851.
- D-Lactaldehyde + NAD ⇌ NADH + H+ + 2-Oxopropanal in the cytosol. D-Lactaldehyde Dehydrogenase (EC 1.1.1.21, 1.1.1.78, 1.1.1.79), encoded by ema:C1192_07125.
- H2O + NAD + L-Lactaldehyde ⇌ NADH + 2 H+ + L-Lactate in the cytosol. (S)-lactaldehyde:NAD+ oxidoreductase (EC 1.2.1.-, 1.2.1.21, 1.2.1.22), encoded by ema:C1192_05310.
- H2O + Acetylphosphate → Phosphate + Acetate + H+ in the cytosol. Acylphosphatase (EC 3.6.1.7), encoded by pecq:AD017_30410 or ema:C1192_07390.

Genes: eco:b2976, ema:C1192_18355, ema:C1192_03775, srg:XF24_00487, ema:C1192_07575, xfm:Xfasm12_1364, sdj:NCTC13534_01912, ema:C1192_11830, ema:C1192_23165, ecp:ECP_1597, gym:GYMC10_0573, ema:C1192_18950, ema:C1192_18595, eco:b0903, ema:C1192_19940, ema:C1192_17990, ema:C1192_08195, pds:CAY62_10190, ema:C1192_00850, ema:C1192_17605, ema:C1192_18695, hyb:Q5W_03760, ema:C1192_02055, ema:C1192_05310, ema:C1192_04775, ema:C1192_06355, ema:C1192_03875, lbi:LEPBI_I0851, pecq:AD017_30410, ema:C1192_07390, ema:C1192_05375, ema:C1192_01290, ema:C1192_07935, ema:C1192_18015, ema:C1192_07125